# Protein biosynthesis > ribosome biogenesis > large ribosomal subunit (LSU) > LSU processome > pre-60S ribosomal subunit nuclear assembly > PES-BOP1-WDR12 (PeBoW) complex

Organism: Oryza sativa ssp. japonica
Source: MapMan bin assignment (PLAZA 5.0)

Protein biosynthesis > ribosome biogenesis > large ribosomal subunit (LSU) > LSU processome > pre-60S ribosomal subunit nuclear assembly > PES-BOP1-WDR12 (PeBoW) complex > component PES (1):
LOC4333814

Protein biosynthesis > ribosome biogenesis > large ribosomal subunit (LSU) > LSU processome > pre-60S ribosomal subunit nuclear assembly > PES-BOP1-WDR12 (PeBoW) complex > component WDR12 (1):
LOC4343819

Identifier: 17.1.2.2.1.10
Parent bin: Protein biosynthesis > ribosome biogenesis > large ribosomal subunit (LSU) > LSU processome > pre-60S ribosomal subunit nuclear assembly
Child terms with annotated genes: Protein biosynthesis > ribosome biogenesis > large ribosomal subunit (LSU) > LSU processome > pre-60S ribosomal subunit nuclear assembly > PES-BOP1-WDR12 (PeBoW) complex > component PES (1); Protein biosynthesis > ribosome biogenesis > large ribosomal subunit (LSU) > LSU processome > pre-60S ribosomal subunit nuclear assembly > PES-BOP1-WDR12 (PeBoW) complex > component WDR12 (1)
